Bile acid recycling in Macaca fascicularis
Subsystem of 9541 (GEMsforTrophicLevels), a genome-scale metabolic model of Macaca fascicularis. It holds 33 reactions and 16 genes.

- H2O + sulfoglycolithocholate -> glycolithocholate + H+ + sulfate in the cytosol. Steryl-Sulfatase (EC 3.1.6.2), encoded by STS. PMID 1606923, 10049998.
- AMP + choloyl-CoA + PPi <-> ATP + cholate + CoA in the endoplasmic reticulum. HMR_1848 (EC 6.2.1.7), encoded by SLC27A5 or SLC27A2. PMID 10749848, 10884298, 438652.
- cholate [extracellular] + GSH [cytosol] + HCO3- [cytosol] <-> cholate [cytosol] + GSH [extracellular] + HCO3- [extracellular]. HMR_1875, encoded by SLC7A9 or SLCO1B3 or SLCO1A2. PMID 11076394, 11076396, 14579113.
- cholate [extracellular] + glutathionyl-leukotriene C4 [cytosol] + HCO3- [cytosol] <-> cholate [cytosol] + glutathionyl-leukotriene C4 [extracellular] + HCO3- [extracellular]. HMR_1880, encoded by SLC7A9 or SLCO1B3 or SLCO1A2. PMID 11076394, 11076396, 14579113.
- cholate [extracellular] + HCO3- [cytosol] + S-glutathionyl-2-4-dinitrobenzene [cytosol] <-> cholate [cytosol] + HCO3- [extracellular] + S-glutathionyl-2-4-dinitrobenzene [extracellular]. HMR_1881, encoded by SLC7A9 or SLCO1B3 or SLCO1A2. PMID 11076394, 11076396, 14579113.
- cholate [extracellular] + HCO3- [cytosol] + S-glutathionyl-ethacrynic acid [cytosol] <-> cholate [cytosol] + HCO3- [extracellular] + S-glutathionyl-ethacrynic acid [extracellular]. HMR_1882, encoded by SLC7A9 or SLCO1B3 or SLCO1A2. PMID 11076394, 11076396, 14579113.
- glycocholate [extracellular] + GSH [cytosol] + HCO3- [cytosol] <-> glycocholate [cytosol] + GSH [extracellular] + HCO3- [extracellular]. HMR_1876, encoded by SLC7A9 or SLCO1B3 or SLCO1A2. PMID 11076394, 11076396, 14579113.
- ATP [cytosol] + glycocholate [cytosol] + H2O [cytosol] -> ADP [cytosol] + glycocholate [extracellular] + H+ [cytosol] + Pi [cytosol]. HMR_1868, encoded by SLC51A or SLC51B or ABCC11 or ABCB11 or ABCC3 or ABCC4. PMID 12663868, 17404808, 11076396.
- glycocholate [extracellular] + Na+ [extracellular] -> glycocholate [cytosol] + Na+ [cytosol]. HMR_1862, encoded by SLC10A1 or SLC10A2. PMID 15297262.
- glutathionyl-leukotriene C4 [cytosol] + glycocholate [extracellular] + HCO3- [cytosol] <-> glutathionyl-leukotriene C4 [extracellular] + glycocholate [cytosol] + HCO3- [extracellular]. HMR_1883, encoded by SLC7A9 or SLCO1B3 or SLCO1A2. PMID 11076394, 11076396, 14579113.
- chenodiol [extracellular] + glutathionyl-leukotriene C4 [cytosol] + HCO3- [cytosol] <-> chenodiol [cytosol] + glutathionyl-leukotriene C4 [extracellular] + HCO3- [extracellular]. HMR_1886, encoded by SLC7A9 or SLCO1B3 or SLCO1A2. PMID 11076394, 11076396, 14579113.
- ATP [cytosol] + chenodiol [cytosol] + H2O [cytosol] -> ADP [cytosol] + chenodiol [extracellular] + H+ [cytosol] + Pi [cytosol]. HMR_1853, encoded by ABCC1 or ABCC2. PMID 14716480, 15209530, 15297262.
- chenodiol [extracellular] + 2 Na+ [extracellular] -> chenodiol [cytosol] + 2 Na+ [cytosol]. HMR_1864, encoded by SLC10A1 or SLC10A2. PMID 11076396, 11819755, 17404808, 6384004.
- chenodiol [extracellular] + HCO3- [cytosol] + S-glutathionyl-2-4-dinitrobenzene [cytosol] <-> chenodiol [cytosol] + HCO3- [extracellular] + S-glutathionyl-2-4-dinitrobenzene [extracellular]. HMR_1887, encoded by SLC7A9 or SLCO1B3 or SLCO1A2. PMID 11076394, 11076396, 14579113.
- chenodiol [extracellular] + HCO3- [cytosol] + S-glutathionyl-ethacrynic acid [cytosol] <-> chenodiol [cytosol] + HCO3- [extracellular] + S-glutathionyl-ethacrynic acid [extracellular]. HMR_1888, encoded by SLC7A9 or SLCO1B3 or SLCO1A2. PMID 11076394, 11076396, 14579113.
- GSH [cytosol] + HCO3- [cytosol] + taurocholate [extracellular] <-> GSH [extracellular] + HCO3- [extracellular] + taurocholate [cytosol]. HMR_1877, encoded by SLC7A9 or SLCO1B3 or SLCO1A2. PMID 11076394, 11076396, 14579113.
- GSH [cytosol] + HCO3- [cytosol] + taurochenodeoxycholate [extracellular] <-> GSH [extracellular] + HCO3- [extracellular] + taurochenodeoxycholate [cytosol]. HMR_1879, encoded by SLC7A9 or SLCO1B3 or SLCO1A2. PMID 11076394, 11076396, 14579113.
- glycocholate [extracellular] + HCO3- [cytosol] + S-glutathionyl-2-4-dinitrobenzene [cytosol] <-> glycocholate [cytosol] + HCO3- [extracellular] + S-glutathionyl-2-4-dinitrobenzene [extracellular]. HMR_1884, encoded by SLC7A9 or SLCO1B3 or SLCO1A2. PMID 11076394, 11076396, 14579113.
- glycocholate [extracellular] + HCO3- [cytosol] + S-glutathionyl-ethacrynic acid [cytosol] <-> glycocholate [cytosol] + HCO3- [extracellular] + S-glutathionyl-ethacrynic acid [extracellular]. HMR_1885, encoded by SLC7A9 or SLCO1B3 or SLCO1A2. PMID 11076394, 11076396, 14579113.
- glutathionyl-leukotriene C4 [cytosol] + HCO3- [cytosol] + taurocholate [extracellular] <-> glutathionyl-leukotriene C4 [extracellular] + HCO3- [extracellular] + taurocholate [cytosol]. HMR_1889, encoded by SLC7A9 or SLCO1B3 or SLCO1A2. PMID 11076394, 11076396, 14579113.
- glutathionyl-leukotriene C4 [cytosol] + HCO3- [cytosol] + taurochenodeoxycholate [extracellular] <-> glutathionyl-leukotriene C4 [extracellular] + HCO3- [extracellular] + taurochenodeoxycholate [cytosol]. HMR_1892, encoded by SLC7A9 or SLCO1B3 or SLCO1A2. PMID 11076394, 11076396, 14579113.
- HCO3- [cytosol] + S-glutathionyl-2-4-dinitrobenzene [cytosol] + taurocholate [extracellular] <-> HCO3- [extracellular] + S-glutathionyl-2-4-dinitrobenzene [extracellular] + taurocholate [cytosol]. HMR_1890, encoded by SLC7A9 or SLCO1B3 or SLCO1A2. PMID 11076394, 11076396, 14579113.
- HCO3- [cytosol] + S-glutathionyl-ethacrynic acid [cytosol] + taurocholate [extracellular] <-> HCO3- [extracellular] + S-glutathionyl-ethacrynic acid [extracellular] + taurocholate [cytosol]. HMR_1891, encoded by SLC7A9 or SLCO1B3 or SLCO1A2. PMID 11076394, 11076396, 14579113.
- HCO3- [cytosol] + S-glutathionyl-2-4-dinitrobenzene [cytosol] + taurochenodeoxycholate [extracellular] <-> HCO3- [extracellular] + S-glutathionyl-2-4-dinitrobenzene [extracellular] + taurochenodeoxycholate [cytosol]. HMR_1893, encoded by SLC7A9 or SLCO1B3 or SLCO1A2. PMID 11076394, 11076396, 14579113.
- HCO3- [cytosol] + S-glutathionyl-ethacrynic acid [cytosol] + taurochenodeoxycholate [extracellular] <-> HCO3- [extracellular] + S-glutathionyl-ethacrynic acid [extracellular] + taurochenodeoxycholate [cytosol]. HMR_1894, encoded by SLC7A9 or SLCO1B3 or SLCO1A2. PMID 11076394, 11076396, 14579113.
- ATP [cytosol] + H2O [cytosol] + taurochenodeoxycholate [cytosol] -> ADP [cytosol] + H+ [cytosol] + Pi [cytosol] + taurochenodeoxycholate [extracellular]. HMR_1872, encoded by SLC51A or SLC51B or ABCB11 or ABCC1 or ABCC3 or ABCC4. PMID 12663868, 17404808, 11076396.
- 2 Na+ [extracellular] + taurochenodeoxycholate [extracellular] -> 2 Na+ [cytosol] + taurochenodeoxycholate [cytosol]. HMR_1866, encoded by SLC10A1 or SLC10A2. PMID 11076396, 11819755, 17404808, 6384004.
- ATP [cytosol] + H2O [cytosol] + taurocholate [cytosol] -> ADP [cytosol] + H+ [cytosol] + Pi [cytosol] + taurocholate [extracellular]. HMR_1870, encoded by SLC51A or SLC51B or ABCC11 or ABCB11 or ABCC3 or ABCC4. PMID 12663868, 17404808, 11076396.
- 2 Na+ [extracellular] + taurocholate [extracellular] -> 2 Na+ [cytosol] + taurocholate [cytosol]. HMR_1865, encoded by SLC10A1 or SLC10A2. PMID 11076396, 11819755, 17404808, 6384004.
- glycocholate [extracellular] + 2 Na+ [extracellular] -> glycocholate [cytosol] + 2 Na+ [cytosol]. HMR_1863, encoded by SLC10A1 or SLC10A2. PMID 11076396, 11819755, 17404808, 6384004.
- ATP [cytosol] + bilirubin-bisglucuronoside [cytosol] + H2O [cytosol] -> ADP [cytosol] + bilirubin-bisglucuronoside [extracellular] + H+ [cytosol] + Pi [cytosol]. HMR_1896, encoded by ABCC1 or ABCC3 or ABCC2. PMID 16983557, 16847695.
- glycochenodeoxycholate [extracellular] + 2 Na+ [extracellular] -> glycochenodeoxycholate [cytosol] + 2 Na+ [cytosol]. HMR_1867, encoded by SLC10A1 or SLC10A2. PMID 11076396, 11819755, 17404808, 6384004.
- ATP [cytosol] + glycochenodeoxycholate [cytosol] + H2O [cytosol] -> ADP [cytosol] + glycochenodeoxycholate [extracellular] + H+ [cytosol] + Pi [cytosol]. HMR_1874, encoded by SLC51A or SLC51B or ABCB11 or ABCC3 or ABCC4. PMID 12663868, 17404808, 11076396.